Organism: Salinivibrio kushneri AL184, genome GCF_005280275.1 (Gammaproteobacteria); 10 of 11 orthologous groups of one pathway present.

- PrsA, Phosphoribosylpyrophosphate synthetase (COG0462; EC 2.7.6.1): FCN78_RS03930 (WP_046073862.1, 315 aa)
- HisG, ATP phosphoribosyltransferase (COG0040; EC 2.4.2.17): FCN78_RS08935 (WP_069361215.1, 298 aa)
- HisI2, Phosphoribosyl-ATP pyrophosphohydrolase (COG0140; EC 3.6.1.31): FCN78_RS08970 (WP_077659397.1, 207 aa)
- HisI1, Phosphoribosyl-AMP cyclohydrolase (COG0139; EC 3.5.4.19): FCN78_RS08970 (WP_077659397.1, 207 aa)
- HisA, Phosphoribosylformimino-5-aminoimidazole carboxamide ribonucleotide (ProFAR) isomerase (COG0106; EC 5.3.1.16): FCN78_RS08960 (WP_069361210.1, 245 aa)
- HisF, Imidazole glycerol-phosphate, synthase subunit (COG0107; EC 4.3.2.10): FCN78_RS08965 (WP_069361209.1, 257 aa)
- HisH, Imidazole glycerol-phosphate synthase, glutamine amidotransferase subunit (COG0118; EC 4.3.2.10): FCN78_RS08955 (WP_077659398.1, 199 aa)
- HisB2, Imidazole glycerol-phosphate dehydratase (COG0131; EC 4.2.1.19): FCN78_RS08950 (WP_235607582.1, 360 aa)
- HisB1/GmhB, Histidinol phosphatase, HAD superfamily (COG0241; EC 3.1.3.15): FCN78_RS03380 (WP_077522733.1, 184 aa), FCN78_RS08950 (WP_235607582.1, 360 aa)
- HisD, Histidinol dehydrogenase (COG0141; EC 1.1.1.23): FCN78_RS08940 (WP_077521209.1, 438 aa)
Not found in this genome: HIS2 (COG1387)

Pathway or system: Histidine biosynthesis.
